Organism: Eragrostis curvula
Source: MapMan bin assignment (PLAZA 5.0)

Genes assigned to this bin (2):
- EJB05_01033
- EJB05_41314

MapMan bin: Protein biosynthesis > translation elongation > eEF1 aminoacyl-tRNA binding factor activity > eEF1B eEF1A-GDP-recycling complex > component eEF1B-gamma
Identifier: 17.5.1.2.2
Parent bin: Protein biosynthesis > translation elongation > eEF1 aminoacyl-tRNA binding factor activity > eEF1B eEF1A-GDP-recycling complex
